Pathway: Benzoate degradation - Aliivibrio salmonicida
KEGG pathway vsa00362
Organism: Aliivibrio salmonicida (Prokaryotes > Bacteria > other Gammaproteobacteria > Aliivibrio)
The steps and any description are KEGG's general ones. This genome's genes are matched to them by orthology.
Class: Metabolism > Xenobiotics biodegradation and metabolism

## Reactions
  Cyclohexane-1-carboxylate => trans-4-Hydroxycyclohexanecarboxylate. Cyclohexane-1-carboxylate + 2 Reduced ferredoxin + Oxygen + 2 H+ <=> trans-4-Hydroxycyclohexanecarboxylate + 2 Oxidized ferredoxin + H2O (R13327, EC 1.14.15.40). Catalysed by ferredoxin, 2Fe-2S: fdx (VSAL_I0722).
  3-Oxoadipyl-CoA => Succinyl-CoA + Acetyl-CoA. Succinyl-CoA + Acetyl-CoA <=> CoA + 3-Oxoadipyl-CoA (R00829, EC 2.3.1.16). Catalysed by acetyl-CoA acyltransferase: fadI (VSAL_I2268), fadA (VSAL_I2973).
  3-Hydroxypimeloyl-CoA => 3-Oxopimeloyl-CoA. 3-Hydroxypimeloyl-CoA + NAD+ <=> 3-Oxopimeloyl-CoA + NADH + H+ (R05305, EC 1.1.1.35). Catalysed by 3-hydroxyacyl-CoA dehydrogenase / enoyl-CoA hydratase / 3-hydroxybutyryl-CoA epimerase: fadJ (VSAL_I2267); 3-hydroxyacyl-CoA dehydrogenase / enoyl-CoA hydratase / 3-hydroxybutyryl-CoA epimerase / enoyl-CoA isomerase: fadB (VSAL_I2974).
  3-Oxopimeloyl-CoA => Glutaryl-CoA. 3-Oxopimeloyl-CoA + CoA <=> Glutaryl-CoA + Acetyl-CoA (R05586, EC 2.3.1.16). Catalysed by acetyl-CoA acyltransferase: fadI, fadA.
  Crotonoyl-CoA => (S)-3-Hydroxybutanoyl-CoA. (S)-3-Hydroxybutanoyl-CoA <=> Crotonoyl-CoA + H2O (R03026, EC 4.2.1.17). Catalysed by 3-hydroxyacyl-CoA dehydrogenase / enoyl-CoA hydratase / 3-hydroxybutyryl-CoA epimerase: fadJ; 3-hydroxyacyl-CoA dehydrogenase / enoyl-CoA hydratase / 3-hydroxybutyryl-CoA epimerase / enoyl-CoA isomerase: fadB.
  Acetoacetyl-CoA => Acetyl-CoA. 2 Acetyl-CoA <=> CoA + Acetoacetyl-CoA (R00238, EC 2.3.1.16). Catalysed by acetyl-CoA acyltransferase: fadI, fadA.
  Glutaconyl-1-CoA => Crotonoyl-CoA. Glutaconyl-1-CoA <=> Crotonoyl-CoA + CO2 (R03028, EC 1.3.8.6, 7.2.4.5). Catalysed by carboxybiotin decarboxylase: VSAL_I0640.
